Phosphatidylglycerol biosynthesis in Lottiidibacillus patelloidae

Class: Phospholipid metabolism. Proteins placed by automatic annotation (unreviewed entries).

Sub-pathway: phosphatidylglycerol from CDP-diacylglycerol
Step 1 of 2: CDP-diacylglycerol--glycerol-3-phosphate 1-phosphatidyltransferase (EC 2.7.8.5). Genes: pgsA (CIB95_03460, A0A263BYG0)
  a CDP-1,2-diacyl-sn-glycerol + sn-glycerol 3-phosphate = a 1,2-diacyl-sn-glycero-3-phospho-(1'-sn-glycero-3'-phosphate) + CMP + H(+) [RHEA:12593]
